ecModel (Yeast-Species-GEMs, ec_Kluyveromyces_marxianus_GEM): Glycerophospholipid metabolism (part 4 of 8)
Organism: Kluyveromyces marxianus
895 reactions and 38 genes.

374. TAG lipase (1-18:0, 2-18:1, 3-18:1), lipid particle (No2) (r_3291No2)
   1.7738e-06 prot_W0T7F0 [cytoplasm] + pmet_r_3291 [lipid particle] → H+ [lipid particle] + oleate [lipid particle] + diglyceride (1-18:0, 2-18:1) [lipid particle]
   Genes: TGL4

375. TAG lipase (1-18:0, 2-18:1, 3-18:1), lipid particle (No3) (r_3291No3)
   1.7738e-06 prot_W0T3Z8 [cytoplasm] + pmet_r_3291 [lipid particle] → H+ [lipid particle] + oleate [lipid particle] + diglyceride (1-18:0, 2-18:1) [lipid particle]
   Genes: TGL3

376. TAG lipase (1-18:1, 2-18:1, 3-16:0), lipid particle (arm) (arm_r_3292)
   triglyceride (1-18:1, 2-18:1, 3-16:0) + H2O → pmet_r_3292  (lipid particle)
   Genes: LDH1 or TGL4 or TGL3 or TGL5

377. TAG lipase (1-18:1, 2-18:1, 3-16:0), lipid particle (No1) (r_3292No1)
   1.7738e-06 prot_W0T5P9 [cytoplasm] + pmet_r_3292 [lipid particle] → H+ [lipid particle] + palmitate [lipid particle] + diglyceride (1-18:1, 2-18:1) [lipid particle]
   Genes: LDH1

378. TAG lipase (1-18:1, 2-18:1, 3-16:0), lipid particle (No2) (r_3292No2)
   1.7738e-06 prot_W0T7F0 [cytoplasm] + pmet_r_3292 [lipid particle] → H+ [lipid particle] + palmitate [lipid particle] + diglyceride (1-18:1, 2-18:1) [lipid particle]
   Genes: TGL4

379. TAG lipase (1-18:1, 2-18:1, 3-16:0), lipid particle (No3) (r_3292No3)
   1.7738e-06 prot_W0T3Z8 [cytoplasm] + pmet_r_3292 [lipid particle] → H+ [lipid particle] + palmitate [lipid particle] + diglyceride (1-18:1, 2-18:1) [lipid particle]
   Genes: TGL3

380. TAG lipase (1-18:1, 2-18:1, 3-16:1), lipid particle (arm) (arm_r_3293)
   triglyceride (1-18:1, 2-18:1, 3-16:1) + H2O → pmet_r_3293  (lipid particle)
   Genes: LDH1 or TGL4 or TGL3 or TGL5

381. TAG lipase (1-18:1, 2-18:1, 3-16:1), lipid particle (No1) (r_3293No1)
   1.7738e-06 prot_W0T5P9 [cytoplasm] + pmet_r_3293 [lipid particle] → H+ [lipid particle] + palmitoleate [lipid particle] + diglyceride (1-18:1, 2-18:1) [lipid particle]
   Genes: LDH1

382. TAG lipase (1-18:1, 2-18:1, 3-16:1), lipid particle (No2) (r_3293No2)
   1.7738e-06 prot_W0T7F0 [cytoplasm] + pmet_r_3293 [lipid particle] → H+ [lipid particle] + palmitoleate [lipid particle] + diglyceride (1-18:1, 2-18:1) [lipid particle]
   Genes: TGL4

383. TAG lipase (1-18:1, 2-18:1, 3-16:1), lipid particle (No3) (r_3293No3)
   1.7738e-06 prot_W0T3Z8 [cytoplasm] + pmet_r_3293 [lipid particle] → H+ [lipid particle] + palmitoleate [lipid particle] + diglyceride (1-18:1, 2-18:1) [lipid particle]
   Genes: TGL3

384. TAG lipase (1-18:1, 2-18:1, 3-18:0), lipid particle (arm) (arm_r_3294)
   triglyceride (1-18:1, 2-18:1, 3-18:0) + H2O → pmet_r_3294  (lipid particle)
   Genes: LDH1 or TGL4 or TGL3 or TGL5

385. TAG lipase (1-18:1, 2-18:1, 3-18:0), lipid particle (No1) (r_3294No1)
   1.7738e-06 prot_W0T5P9 [cytoplasm] + pmet_r_3294 [lipid particle] → H+ [lipid particle] + stearate [lipid particle] + diglyceride (1-18:1, 2-18:1) [lipid particle]
   Genes: LDH1

386. TAG lipase (1-18:1, 2-18:1, 3-18:0), lipid particle (No2) (r_3294No2)
   1.7738e-06 prot_W0T7F0 [cytoplasm] + pmet_r_3294 [lipid particle] → H+ [lipid particle] + stearate [lipid particle] + diglyceride (1-18:1, 2-18:1) [lipid particle]
   Genes: TGL4

387. TAG lipase (1-18:1, 2-18:1, 3-18:0), lipid particle (No3) (r_3294No3)
   1.7738e-06 prot_W0T3Z8 [cytoplasm] + pmet_r_3294 [lipid particle] → H+ [lipid particle] + stearate [lipid particle] + diglyceride (1-18:1, 2-18:1) [lipid particle]
   Genes: TGL3

388. TAG lipase (1-18:1, 2-18:1, 3-18:1), lipid particle (arm) (arm_r_3295)
   triglyceride (1-18:1, 2-18:1, 3-18:1) + H2O → pmet_r_3295  (lipid particle)
   Genes: LDH1 or TGL4 or TGL3 or TGL5

389. TAG lipase (1-18:1, 2-18:1, 3-18:1), lipid particle (No1) (r_3295No1)
   1.7738e-06 prot_W0T5P9 [cytoplasm] + pmet_r_3295 [lipid particle] → H+ [lipid particle] + oleate [lipid particle] + diglyceride (1-18:1, 2-18:1) [lipid particle]
   Genes: LDH1

390. TAG lipase (1-18:1, 2-18:1, 3-18:1), lipid particle (No2) (r_3295No2)
   1.7738e-06 prot_W0T7F0 [cytoplasm] + pmet_r_3295 [lipid particle] → H+ [lipid particle] + oleate [lipid particle] + diglyceride (1-18:1, 2-18:1) [lipid particle]
   Genes: TGL4

391. TAG lipase (1-18:1, 2-18:1, 3-18:1), lipid particle (No3) (r_3295No3)
   1.7738e-06 prot_W0T3Z8 [cytoplasm] + pmet_r_3295 [lipid particle] → H+ [lipid particle] + oleate [lipid particle] + diglyceride (1-18:1, 2-18:1) [lipid particle]
   Genes: TGL3

392. PC phospholipase A2 (1-16:0, 2-16:1), lipid particle (No1) (r_3316No1)
   H2O [lipid particle] + phosphatidylcholine (1-16:0, 2-16:1) [lipid particle] + 1.7738e-06 prot_W0T7F0 [cytoplasm] → H+ [lipid particle] + palmitoleate [lipid particle] + 1-acylglycerophosphocholine (16:0) [lipid particle]
   Genes: TGL4

393. PC phospholipase A2 (1-16:1, 2-16:1), lipid particle (No1) (r_3317No1)
   H2O [lipid particle] + phosphatidylcholine (1-16:1, 2-16:1) [lipid particle] + 1.7738e-06 prot_W0T7F0 [cytoplasm] → H+ [lipid particle] + palmitoleate [lipid particle] + 1-acylglycerophosphocholine (16:1) [lipid particle]
   Genes: TGL4

394. PC phospholipase A2 (1-18:0, 2-16:1), lipid particle (No1) (r_3318No1)
   H2O [lipid particle] + phosphatidylcholine (1-18:0, 2-16:1) [lipid particle] + 1.7738e-06 prot_W0T7F0 [cytoplasm] → H+ [lipid particle] + palmitoleate [lipid particle] + 1-acylglycerophosphocholine (18:0) [lipid particle]
   Genes: TGL4

395. PC phospholipase A2 (1-18:1, 2-16:1), lipid particle (No1) (r_3319No1)
   H2O [lipid particle] + phosphatidylcholine (1-18:1, 2-16:1) [lipid particle] + 1.7738e-06 prot_W0T7F0 [cytoplasm] → H+ [lipid particle] + palmitoleate [lipid particle] + 1-acylglycerophosphocholine (18:1) [lipid particle]
   Genes: TGL4

396. PC phospholipase A2 (1-16:0, 2-18:1), lipid particle (No1) (r_3320No1)
   H2O [lipid particle] + phosphatidylcholine (1-16:0, 2-18:1) [lipid particle] + 1.7738e-06 prot_W0T7F0 [cytoplasm] → H+ [lipid particle] + oleate [lipid particle] + 1-acylglycerophosphocholine (16:0) [lipid particle]
   Genes: TGL4

397. PC phospholipase A2 (1-16:1, 2-18:1), lipid particle (No1) (r_3321No1)
   H2O [lipid particle] + phosphatidylcholine (1-16:1, 2-18:1) [lipid particle] + 1.7738e-06 prot_W0T7F0 [cytoplasm] → H+ [lipid particle] + oleate [lipid particle] + 1-acylglycerophosphocholine (16:1) [lipid particle]
   Genes: TGL4

398. PC phospholipase A2 (1-18:0, 2-18:1), lipid particle (No1) (r_3322No1)
   H2O [lipid particle] + phosphatidylcholine (1-18:0, 2-18:1) [lipid particle] + 1.7738e-06 prot_W0T7F0 [cytoplasm] → H+ [lipid particle] + oleate [lipid particle] + 1-acylglycerophosphocholine (18:0) [lipid particle]
   Genes: TGL4

399. PC phospholipase A2 (1-18:1, 2-18:1), lipid particle (No1) (r_3323No1)
   H2O [lipid particle] + phosphatidylcholine (1-18:1, 2-18:1) [lipid particle] + 1.7738e-06 prot_W0T7F0 [cytoplasm] → H+ [lipid particle] + oleate [lipid particle] + 1-acylglycerophosphocholine (18:1) [lipid particle]
   Genes: TGL4

400. PE phospholipase A2 (1-16:0, 2-16:1), lipid particle (No1) (r_3324No1)
   H2O [lipid particle] + phosphatidylethanolamine (1-16:0, 2-16:1) [lipid particle] + 1.7738e-06 prot_W0T7F0 [cytoplasm] → H+ [lipid particle] + palmitoleate [lipid particle] + 1-acylglycerophosphoethanolamine (16:0) [lipid particle]
   Genes: TGL4

401. PE phospholipase A2 (1-16:1, 2-16:1), lipid particle (No1) (r_3325No1)
   H2O [lipid particle] + phosphatidylethanolamine (1-16:1, 2-16:1) [lipid particle] + 1.7738e-06 prot_W0T7F0 [cytoplasm] → H+ [lipid particle] + palmitoleate [lipid particle] + 1-acylglycerophosphoethanolamine (16:1) [lipid particle]
   Genes: TGL4

402. PE phospholipase A2 (1-18:0, 2-16:1), lipid particle (No1) (r_3326No1)
   H2O [lipid particle] + phosphatidylethanolamine (1-18:0, 2-16:1) [lipid particle] + 1.7738e-06 prot_W0T7F0 [cytoplasm] → H+ [lipid particle] + palmitoleate [lipid particle] + 1-acylglycerophosphoethanolamine (18:0) [lipid particle]
   Genes: TGL4

403. PE phospholipase A2 (1-18:1, 2-16:1), lipid particle (No1) (r_3327No1)
   H2O [lipid particle] + phosphatidylethanolamine (1-18:1, 2-16:1) [lipid particle] + 1.7738e-06 prot_W0T7F0 [cytoplasm] → H+ [lipid particle] + palmitoleate [lipid particle] + 1-acylglycerophosphoethanolamine (18:1) [lipid particle]
   Genes: TGL4

404. PE phospholipase A2 (1-16:0, 2-18:1), lipid particle (No1) (r_3328No1)
   H2O [lipid particle] + phosphatidylethanolamine (1-16:0, 2-18:1) [lipid particle] + 1.7738e-06 prot_W0T7F0 [cytoplasm] → H+ [lipid particle] + oleate [lipid particle] + 1-acylglycerophosphoethanolamine (16:0) [lipid particle]
   Genes: TGL4

405. PE phospholipase A2 (1-16:1, 2-18:1), lipid particle (No1) (r_3329No1)
   H2O [lipid particle] + phosphatidylethanolamine (1-16:1, 2-18:1) [lipid particle] + 1.7738e-06 prot_W0T7F0 [cytoplasm] → H+ [lipid particle] + oleate [lipid particle] + 1-acylglycerophosphoethanolamine (16:1) [lipid particle]
   Genes: TGL4

406. PE phospholipase A2 (1-18:0, 2-18:1), lipid particle (No1) (r_3330No1)
   H2O [lipid particle] + phosphatidylethanolamine (1-18:0, 2-18:1) [lipid particle] + 1.7738e-06 prot_W0T7F0 [cytoplasm] → H+ [lipid particle] + oleate [lipid particle] + 1-acylglycerophosphoethanolamine (18:0) [lipid particle]
   Genes: TGL4

407. PE phospholipase A2 (1-18:1, 2-18:1), lipid particle (No1) (r_3331No1)
   H2O [lipid particle] + phosphatidylethanolamine (1-18:1, 2-18:1) [lipid particle] + 1.7738e-06 prot_W0T7F0 [cytoplasm] → H+ [lipid particle] + oleate [lipid particle] + 1-acylglycerophosphoethanolamine (18:1) [lipid particle]
   Genes: TGL4

408. PGP phosphatase (1-16:0, 2-16:1), mitochondrial membrane (r_2542), EC 3.1.3.27
   3-(3-sn-phosphatidyl)-sn-glycerol 1-phosphate (1-16:0, 2-16:1) + H2O → phosphatidylglycerol (1-16:0, 2-16:1) + phosphate  (mitochondrial membrane)
   Genes: GEP4

409. CL synthase (1-16:0, 2-16:1, 3-16:0, 4-16:1), mitochondrial membrane (r_2548), EC 2.7.8.41
   CDP-diacylglycerol (1-16:0, 2-16:1) + phosphatidylglycerol (1-16:0, 2-16:1) → H+ + CMP + cardiolipin (1-16:0, 2-16:1, 3-16:0, 4-16:1)  (mitochondrial membrane)
   Genes: CRD1

410. CL (1-16:0, 2-16:1, 3-16:0, 4-16:1) phospholipase (1-position), mitochondrial membrane (r_2584), EC 3.5.1.-
   H2O + cardiolipin (1-16:0, 2-16:1, 3-16:0, 4-16:1) → H+ + monolysocardiolipin (2-16:1, 3-16:0, 4-16:1) + palmitate  (mitochondrial membrane)
   Genes: CLD1

411. MLCL (2-16:1, 3-16:0, 4-16:1):PC (1-16:0, 2-16:1) acyltransferase, mitochondrial membrane (r_2620), EC 2.3.1.23
   monolysocardiolipin (2-16:1, 3-16:0, 4-16:1) + phosphatidylcholine (1-16:0, 2-16:1) → cardiolipin (1-16:1, 2-16:1, 3-16:0, 4-16:1) + 1-acylglycerophosphocholine (16:0)  (mitochondrial membrane)
   Genes: TAZ1

412. CL (1-16:1, 2-16:1, 3-16:0, 4-16:1) phospholipase (3-position), mitochondrial membrane (r_2605), EC 3.5.1.-
   H2O + cardiolipin (1-16:1, 2-16:1, 3-16:0, 4-16:1) → H+ + palmitate + monolysocardiolipin (1-16:1, 2-16:1, 4-16:1)  (mitochondrial membrane)
   Genes: CLD1

413. MLCL (1-16:1, 2-16:1, 4-16:1):PC (1-16:0, 2-16:1) acyltransferase, mitochondrial membrane (r_2732), EC 2.3.1.23
   monolysocardiolipin (1-16:1, 2-16:1, 4-16:1) + phosphatidylcholine (1-16:0, 2-16:1) → cardiolipin (1-16:1, 2-16:1, 3-16:1, 4-16:1) + 1-acylglycerophosphocholine (16:0)  (mitochondrial membrane)
   Genes: TAZ1

414. MLCL (2-16:1, 3-16:1, 4-16:1):PC (1-16:0, 2-16:1) acyltransferase, mitochondrial membrane (reversible) (r_2628_REV), EC 2.3.1.23
   cardiolipin (1-16:1, 2-16:1, 3-16:1, 4-16:1) + 1-acylglycerophosphocholine (16:0) → monolysocardiolipin (2-16:1, 3-16:1, 4-16:1) + phosphatidylcholine (1-16:0, 2-16:1)  (mitochondrial membrane)
   Genes: TAZ1

415. MLCL (2-16:1, 3-16:1, 4-16:1):PC (1-16:0, 2-16:1) acyltransferase, mitochondrial membrane (r_2628), EC 2.3.1.23
   monolysocardiolipin (2-16:1, 3-16:1, 4-16:1) + phosphatidylcholine (1-16:0, 2-16:1) → cardiolipin (1-16:1, 2-16:1, 3-16:1, 4-16:1) + 1-acylglycerophosphocholine (16:0)  (mitochondrial membrane)
   Genes: TAZ1

416. MLCL (2-16:1, 3-16:1, 4-16:1):PC (1-16:1, 2-16:1) acyltransferase, mitochondrial membrane (reversible) (r_2629_REV), EC 2.3.1.23
   cardiolipin (1-16:1, 2-16:1, 3-16:1, 4-16:1) + 1-acylglycerophosphocholine (16:1) → monolysocardiolipin (2-16:1, 3-16:1, 4-16:1) + phosphatidylcholine (1-16:1, 2-16:1)  (mitochondrial membrane)
   Genes: TAZ1

417. MLCL (2-16:1, 3-16:1, 4-16:1):PC (1-16:1, 2-16:1) acyltransferase, mitochondrial membrane (r_2629), EC 2.3.1.23
   monolysocardiolipin (2-16:1, 3-16:1, 4-16:1) + phosphatidylcholine (1-16:1, 2-16:1) → cardiolipin (1-16:1, 2-16:1, 3-16:1, 4-16:1) + 1-acylglycerophosphocholine (16:1)  (mitochondrial membrane)
   Genes: TAZ1

418. MLCL (2-16:1, 3-16:1, 4-16:1):PC (1-18:0, 2-16:1) acyltransferase, mitochondrial membrane (reversible) (r_2630_REV), EC 2.3.1.23
   cardiolipin (1-16:1, 2-16:1, 3-16:1, 4-16:1) + 1-acylglycerophosphocholine (18:0) → monolysocardiolipin (2-16:1, 3-16:1, 4-16:1) + phosphatidylcholine (1-18:0, 2-16:1)  (mitochondrial membrane)
   Genes: TAZ1

419. MLCL (2-16:1, 3-16:1, 4-16:1):PC (1-18:0, 2-16:1) acyltransferase, mitochondrial membrane (r_2630), EC 2.3.1.23
   monolysocardiolipin (2-16:1, 3-16:1, 4-16:1) + phosphatidylcholine (1-18:0, 2-16:1) → cardiolipin (1-16:1, 2-16:1, 3-16:1, 4-16:1) + 1-acylglycerophosphocholine (18:0)  (mitochondrial membrane)
   Genes: TAZ1

420. MLCL (2-16:1, 3-16:1, 4-16:1):PC (1-18:1, 2-16:1) acyltransferase, mitochondrial membrane (reversible) (r_2631_REV), EC 2.3.1.23
   cardiolipin (1-16:1, 2-16:1, 3-16:1, 4-16:1) + 1-acylglycerophosphocholine (18:1) → monolysocardiolipin (2-16:1, 3-16:1, 4-16:1) + phosphatidylcholine (1-18:1, 2-16:1)  (mitochondrial membrane)
   Genes: TAZ1

421. MLCL (2-16:1, 3-16:1, 4-16:1):PC (1-18:1, 2-16:1) acyltransferase, mitochondrial membrane (r_2631), EC 2.3.1.23
   monolysocardiolipin (2-16:1, 3-16:1, 4-16:1) + phosphatidylcholine (1-18:1, 2-16:1) → cardiolipin (1-16:1, 2-16:1, 3-16:1, 4-16:1) + 1-acylglycerophosphocholine (18:1)  (mitochondrial membrane)
   Genes: TAZ1

422. MLCL (1-16:1, 2-16:1, 4-16:1):PC (1-16:0, 2-16:1) acyltransferase, mitochondrial membrane (reversible) (r_2732_REV), EC 2.3.1.23
   cardiolipin (1-16:1, 2-16:1, 3-16:1, 4-16:1) + 1-acylglycerophosphocholine (16:0) → monolysocardiolipin (1-16:1, 2-16:1, 4-16:1) + phosphatidylcholine (1-16:0, 2-16:1)  (mitochondrial membrane)
   Genes: TAZ1

423. MLCL (1-16:1, 2-16:1, 4-16:1):PC (1-16:1, 2-16:1) acyltransferase, mitochondrial membrane (r_2733), EC 2.3.1.23
   monolysocardiolipin (1-16:1, 2-16:1, 4-16:1) + phosphatidylcholine (1-16:1, 2-16:1) → cardiolipin (1-16:1, 2-16:1, 3-16:1, 4-16:1) + 1-acylglycerophosphocholine (16:1)  (mitochondrial membrane)
   Genes: TAZ1

424. MLCL (1-16:1, 2-16:1, 4-16:1):PC (1-16:1, 2-16:1) acyltransferase, mitochondrial membrane (reversible) (r_2733_REV), EC 2.3.1.23
   cardiolipin (1-16:1, 2-16:1, 3-16:1, 4-16:1) + 1-acylglycerophosphocholine (16:1) → monolysocardiolipin (1-16:1, 2-16:1, 4-16:1) + phosphatidylcholine (1-16:1, 2-16:1)  (mitochondrial membrane)
   Genes: TAZ1

425. MLCL (1-16:1, 2-16:1, 4-16:1):PC (1-18:0, 2-16:1) acyltransferase, mitochondrial membrane (r_2734), EC 2.3.1.23
   monolysocardiolipin (1-16:1, 2-16:1, 4-16:1) + phosphatidylcholine (1-18:0, 2-16:1) → cardiolipin (1-16:1, 2-16:1, 3-16:1, 4-16:1) + 1-acylglycerophosphocholine (18:0)  (mitochondrial membrane)
   Genes: TAZ1

426. MLCL (1-16:1, 2-16:1, 4-16:1):PC (1-18:0, 2-16:1) acyltransferase, mitochondrial membrane (reversible) (r_2734_REV), EC 2.3.1.23
   cardiolipin (1-16:1, 2-16:1, 3-16:1, 4-16:1) + 1-acylglycerophosphocholine (18:0) → monolysocardiolipin (1-16:1, 2-16:1, 4-16:1) + phosphatidylcholine (1-18:0, 2-16:1)  (mitochondrial membrane)
   Genes: TAZ1

427. MLCL (1-16:1, 2-16:1, 4-16:1):PC (1-18:1, 2-16:1) acyltransferase, mitochondrial membrane (r_2735), EC 2.3.1.23
   monolysocardiolipin (1-16:1, 2-16:1, 4-16:1) + phosphatidylcholine (1-18:1, 2-16:1) → cardiolipin (1-16:1, 2-16:1, 3-16:1, 4-16:1) + 1-acylglycerophosphocholine (18:1)  (mitochondrial membrane)
   Genes: TAZ1

428. MLCL (1-16:1, 2-16:1, 4-16:1):PC (1-18:1, 2-16:1) acyltransferase, mitochondrial membrane (reversible) (r_2735_REV), EC 2.3.1.23
   cardiolipin (1-16:1, 2-16:1, 3-16:1, 4-16:1) + 1-acylglycerophosphocholine (18:1) → monolysocardiolipin (1-16:1, 2-16:1, 4-16:1) + phosphatidylcholine (1-18:1, 2-16:1)  (mitochondrial membrane)
   Genes: TAZ1

429. MLCL (1-16:1, 2-16:1, 4-16:1):PC (1-16:0, 2-18:1) acyltransferase, mitochondrial membrane (r_2736), EC 2.3.1.23
   monolysocardiolipin (1-16:1, 2-16:1, 4-16:1) + phosphatidylcholine (1-16:0, 2-18:1) → cardiolipin (1-16:1, 2-16:1, 3-18:1, 4-16:1) + 1-acylglycerophosphocholine (16:0)  (mitochondrial membrane)
   Genes: TAZ1

430. MLCL (2-16:1, 3-18:1, 4-16:1):PC (1-16:0, 2-16:1) acyltransferase, mitochondrial membrane (reversible) (r_2644_REV), EC 2.3.1.23
   cardiolipin (1-16:1, 2-16:1, 3-18:1, 4-16:1) + 1-acylglycerophosphocholine (16:0) → monolysocardiolipin (2-16:1, 3-18:1, 4-16:1) + phosphatidylcholine (1-16:0, 2-16:1)  (mitochondrial membrane)
   Genes: TAZ1

431. MLCL (2-16:1, 3-18:1, 4-16:1):PC (1-16:0, 2-16:1) acyltransferase, mitochondrial membrane (r_2644), EC 2.3.1.23
   monolysocardiolipin (2-16:1, 3-18:1, 4-16:1) + phosphatidylcholine (1-16:0, 2-16:1) → cardiolipin (1-16:1, 2-16:1, 3-18:1, 4-16:1) + 1-acylglycerophosphocholine (16:0)  (mitochondrial membrane)
   Genes: TAZ1

432. MLCL (2-16:1, 3-18:1, 4-16:1):PC (1-16:1, 2-16:1) acyltransferase, mitochondrial membrane (reversible) (r_2645_REV), EC 2.3.1.23
   cardiolipin (1-16:1, 2-16:1, 3-18:1, 4-16:1) + 1-acylglycerophosphocholine (16:1) → monolysocardiolipin (2-16:1, 3-18:1, 4-16:1) + phosphatidylcholine (1-16:1, 2-16:1)  (mitochondrial membrane)
   Genes: TAZ1

433. MLCL (2-16:1, 3-18:1, 4-16:1):PC (1-16:1, 2-16:1) acyltransferase, mitochondrial membrane (r_2645), EC 2.3.1.23
   monolysocardiolipin (2-16:1, 3-18:1, 4-16:1) + phosphatidylcholine (1-16:1, 2-16:1) → cardiolipin (1-16:1, 2-16:1, 3-18:1, 4-16:1) + 1-acylglycerophosphocholine (16:1)  (mitochondrial membrane)
   Genes: TAZ1

434. MLCL (2-16:1, 3-18:1, 4-16:1):PC (1-18:0, 2-16:1) acyltransferase, mitochondrial membrane (reversible) (r_2646_REV), EC 2.3.1.23
   cardiolipin (1-16:1, 2-16:1, 3-18:1, 4-16:1) + 1-acylglycerophosphocholine (18:0) → monolysocardiolipin (2-16:1, 3-18:1, 4-16:1) + phosphatidylcholine (1-18:0, 2-16:1)  (mitochondrial membrane)
   Genes: TAZ1

435. MLCL (2-16:1, 3-18:1, 4-16:1):PC (1-18:0, 2-16:1) acyltransferase, mitochondrial membrane (r_2646), EC 2.3.1.23
   monolysocardiolipin (2-16:1, 3-18:1, 4-16:1) + phosphatidylcholine (1-18:0, 2-16:1) → cardiolipin (1-16:1, 2-16:1, 3-18:1, 4-16:1) + 1-acylglycerophosphocholine (18:0)  (mitochondrial membrane)
   Genes: TAZ1

436. MLCL (2-16:1, 3-18:1, 4-16:1):PC (1-18:1, 2-16:1) acyltransferase, mitochondrial membrane (reversible) (r_2647_REV), EC 2.3.1.23
   cardiolipin (1-16:1, 2-16:1, 3-18:1, 4-16:1) + 1-acylglycerophosphocholine (18:1) → monolysocardiolipin (2-16:1, 3-18:1, 4-16:1) + phosphatidylcholine (1-18:1, 2-16:1)  (mitochondrial membrane)
   Genes: TAZ1

437. MLCL (2-16:1, 3-18:1, 4-16:1):PC (1-18:1, 2-16:1) acyltransferase, mitochondrial membrane (r_2647), EC 2.3.1.23
   monolysocardiolipin (2-16:1, 3-18:1, 4-16:1) + phosphatidylcholine (1-18:1, 2-16:1) → cardiolipin (1-16:1, 2-16:1, 3-18:1, 4-16:1) + 1-acylglycerophosphocholine (18:1)  (mitochondrial membrane)
   Genes: TAZ1

438. MLCL (1-16:1, 2-16:1, 4-16:1):PC (1-16:0, 2-18:1) acyltransferase, mitochondrial membrane (reversible) (r_2736_REV), EC 2.3.1.23
   cardiolipin (1-16:1, 2-16:1, 3-18:1, 4-16:1) + 1-acylglycerophosphocholine (16:0) → monolysocardiolipin (1-16:1, 2-16:1, 4-16:1) + phosphatidylcholine (1-16:0, 2-18:1)  (mitochondrial membrane)
   Genes: TAZ1

439. MLCL (1-16:1, 2-16:1, 4-16:1):PC (1-16:1, 2-18:1) acyltransferase, mitochondrial membrane (r_2737), EC 2.3.1.23
   monolysocardiolipin (1-16:1, 2-16:1, 4-16:1) + phosphatidylcholine (1-16:1, 2-18:1) → cardiolipin (1-16:1, 2-16:1, 3-18:1, 4-16:1) + 1-acylglycerophosphocholine (16:1)  (mitochondrial membrane)
   Genes: TAZ1

440. MLCL (1-16:1, 2-16:1, 4-16:1):PC (1-16:1, 2-18:1) acyltransferase, mitochondrial membrane (reversible) (r_2737_REV), EC 2.3.1.23
   cardiolipin (1-16:1, 2-16:1, 3-18:1, 4-16:1) + 1-acylglycerophosphocholine (16:1) → monolysocardiolipin (1-16:1, 2-16:1, 4-16:1) + phosphatidylcholine (1-16:1, 2-18:1)  (mitochondrial membrane)
   Genes: TAZ1

441. MLCL (1-16:1, 2-16:1, 4-16:1):PC (1-18:0, 2-18:1) acyltransferase, mitochondrial membrane (r_2738), EC 2.3.1.23
   monolysocardiolipin (1-16:1, 2-16:1, 4-16:1) + phosphatidylcholine (1-18:0, 2-18:1) → cardiolipin (1-16:1, 2-16:1, 3-18:1, 4-16:1) + 1-acylglycerophosphocholine (18:0)  (mitochondrial membrane)
   Genes: TAZ1

442. MLCL (1-16:1, 2-16:1, 4-16:1):PC (1-18:0, 2-18:1) acyltransferase, mitochondrial membrane (reversible) (r_2738_REV), EC 2.3.1.23
   cardiolipin (1-16:1, 2-16:1, 3-18:1, 4-16:1) + 1-acylglycerophosphocholine (18:0) → monolysocardiolipin (1-16:1, 2-16:1, 4-16:1) + phosphatidylcholine (1-18:0, 2-18:1)  (mitochondrial membrane)
   Genes: TAZ1

443. MLCL (1-16:1, 2-16:1, 4-16:1):PC (1-18:1, 2-18:1) acyltransferase, mitochondrial membrane (r_2739), EC 2.3.1.23
   monolysocardiolipin (1-16:1, 2-16:1, 4-16:1) + phosphatidylcholine (1-18:1, 2-18:1) → cardiolipin (1-16:1, 2-16:1, 3-18:1, 4-16:1) + 1-acylglycerophosphocholine (18:1)  (mitochondrial membrane)
   Genes: TAZ1

444. MLCL (1-16:1, 2-16:1, 4-16:1):PC (1-18:1, 2-18:1) acyltransferase, mitochondrial membrane (reversible) (r_2739_REV), EC 2.3.1.23
   cardiolipin (1-16:1, 2-16:1, 3-18:1, 4-16:1) + 1-acylglycerophosphocholine (18:1) → monolysocardiolipin (1-16:1, 2-16:1, 4-16:1) + phosphatidylcholine (1-18:1, 2-18:1)  (mitochondrial membrane)
   Genes: TAZ1

445. MLCL (2-16:1, 3-16:0, 4-16:1):PC (1-18:1, 2-18:1) acyltransferase, mitochondrial membrane (r_2627), EC 2.3.1.23
   monolysocardiolipin (2-16:1, 3-16:0, 4-16:1) + phosphatidylcholine (1-18:1, 2-18:1) → cardiolipin (1-18:1, 2-16:1, 3-16:0, 4-16:1) + 1-acylglycerophosphocholine (18:1)  (mitochondrial membrane)
   Genes: TAZ1

446. CL (1-18:1, 2-16:1, 3-16:0, 4-16:1) phospholipase (3-position), mitochondrial membrane (r_2611), EC 3.5.1.-
   H2O + cardiolipin (1-18:1, 2-16:1, 3-16:0, 4-16:1) → H+ + palmitate + monolysocardiolipin (1-18:1, 2-16:1, 4-16:1)  (mitochondrial membrane)
   Genes: CLD1

447. MLCL (1-18:1, 2-16:1, 4-16:1):PC (1-16:0, 2-16:1) acyltransferase, mitochondrial membrane (r_2764), EC 2.3.1.23
   monolysocardiolipin (1-18:1, 2-16:1, 4-16:1) + phosphatidylcholine (1-16:0, 2-16:1) → cardiolipin (1-18:1, 2-16:1, 3-16:1, 4-16:1) + 1-acylglycerophosphocholine (16:0)  (mitochondrial membrane)
   Genes: TAZ1

448. MLCL (2-16:1, 3-16:1, 4-16:1):PC (1-16:0, 2-18:1) acyltransferase, mitochondrial membrane (reversible) (r_2632_REV), EC 2.3.1.23
   cardiolipin (1-18:1, 2-16:1, 3-16:1, 4-16:1) + 1-acylglycerophosphocholine (16:0) → monolysocardiolipin (2-16:1, 3-16:1, 4-16:1) + phosphatidylcholine (1-16:0, 2-18:1)  (mitochondrial membrane)
   Genes: TAZ1

449. MLCL (2-16:1, 3-16:1, 4-16:1):PC (1-16:0, 2-18:1) acyltransferase, mitochondrial membrane (r_2632), EC 2.3.1.23
   monolysocardiolipin (2-16:1, 3-16:1, 4-16:1) + phosphatidylcholine (1-16:0, 2-18:1) → cardiolipin (1-18:1, 2-16:1, 3-16:1, 4-16:1) + 1-acylglycerophosphocholine (16:0)  (mitochondrial membrane)
   Genes: TAZ1

450. MLCL (2-16:1, 3-16:1, 4-16:1):PC (1-16:1, 2-18:1) acyltransferase, mitochondrial membrane (reversible) (r_2633_REV), EC 2.3.1.23
   cardiolipin (1-18:1, 2-16:1, 3-16:1, 4-16:1) + 1-acylglycerophosphocholine (16:1) → monolysocardiolipin (2-16:1, 3-16:1, 4-16:1) + phosphatidylcholine (1-16:1, 2-18:1)  (mitochondrial membrane)
   Genes: TAZ1

451. MLCL (2-16:1, 3-16:1, 4-16:1):PC (1-16:1, 2-18:1) acyltransferase, mitochondrial membrane (r_2633), EC 2.3.1.23
   monolysocardiolipin (2-16:1, 3-16:1, 4-16:1) + phosphatidylcholine (1-16:1, 2-18:1) → cardiolipin (1-18:1, 2-16:1, 3-16:1, 4-16:1) + 1-acylglycerophosphocholine (16:1)  (mitochondrial membrane)
   Genes: TAZ1

452. MLCL (2-16:1, 3-16:1, 4-16:1):PC (1-18:0, 2-18:1) acyltransferase, mitochondrial membrane (reversible) (r_2634_REV), EC 2.3.1.23
   cardiolipin (1-18:1, 2-16:1, 3-16:1, 4-16:1) + 1-acylglycerophosphocholine (18:0) → monolysocardiolipin (2-16:1, 3-16:1, 4-16:1) + phosphatidylcholine (1-18:0, 2-18:1)  (mitochondrial membrane)
   Genes: TAZ1

453. MLCL (2-16:1, 3-16:1, 4-16:1):PC (1-18:0, 2-18:1) acyltransferase, mitochondrial membrane (r_2634), EC 2.3.1.23
   monolysocardiolipin (2-16:1, 3-16:1, 4-16:1) + phosphatidylcholine (1-18:0, 2-18:1) → cardiolipin (1-18:1, 2-16:1, 3-16:1, 4-16:1) + 1-acylglycerophosphocholine (18:0)  (mitochondrial membrane)
   Genes: TAZ1

454. MLCL (2-16:1, 3-16:1, 4-16:1):PC (1-18:1, 2-18:1) acyltransferase, mitochondrial membrane (reversible) (r_2635_REV), EC 2.3.1.23
   cardiolipin (1-18:1, 2-16:1, 3-16:1, 4-16:1) + 1-acylglycerophosphocholine (18:1) → monolysocardiolipin (2-16:1, 3-16:1, 4-16:1) + phosphatidylcholine (1-18:1, 2-18:1)  (mitochondrial membrane)
   Genes: TAZ1

455. MLCL (2-16:1, 3-16:1, 4-16:1):PC (1-18:1, 2-18:1) acyltransferase, mitochondrial membrane (r_2635), EC 2.3.1.23
   monolysocardiolipin (2-16:1, 3-16:1, 4-16:1) + phosphatidylcholine (1-18:1, 2-18:1) → cardiolipin (1-18:1, 2-16:1, 3-16:1, 4-16:1) + 1-acylglycerophosphocholine (18:1)  (mitochondrial membrane)
   Genes: TAZ1

456. MLCL (1-18:1, 2-16:1, 4-16:1):PC (1-16:0, 2-16:1) acyltransferase, mitochondrial membrane (reversible) (r_2764_REV), EC 2.3.1.23
   cardiolipin (1-18:1, 2-16:1, 3-16:1, 4-16:1) + 1-acylglycerophosphocholine (16:0) → monolysocardiolipin (1-18:1, 2-16:1, 4-16:1) + phosphatidylcholine (1-16:0, 2-16:1)  (mitochondrial membrane)
   Genes: TAZ1

457. MLCL (1-18:1, 2-16:1, 4-16:1):PC (1-16:1, 2-16:1) acyltransferase, mitochondrial membrane (r_2765), EC 2.3.1.23
   monolysocardiolipin (1-18:1, 2-16:1, 4-16:1) + phosphatidylcholine (1-16:1, 2-16:1) → cardiolipin (1-18:1, 2-16:1, 3-16:1, 4-16:1) + 1-acylglycerophosphocholine (16:1)  (mitochondrial membrane)
   Genes: TAZ1

458. MLCL (1-18:1, 2-16:1, 4-16:1):PC (1-16:1, 2-16:1) acyltransferase, mitochondrial membrane (reversible) (r_2765_REV), EC 2.3.1.23
   cardiolipin (1-18:1, 2-16:1, 3-16:1, 4-16:1) + 1-acylglycerophosphocholine (16:1) → monolysocardiolipin (1-18:1, 2-16:1, 4-16:1) + phosphatidylcholine (1-16:1, 2-16:1)  (mitochondrial membrane)
   Genes: TAZ1

459. MLCL (1-18:1, 2-16:1, 4-16:1):PC (1-18:0, 2-16:1) acyltransferase, mitochondrial membrane (r_2766), EC 2.3.1.23
   monolysocardiolipin (1-18:1, 2-16:1, 4-16:1) + phosphatidylcholine (1-18:0, 2-16:1) → cardiolipin (1-18:1, 2-16:1, 3-16:1, 4-16:1) + 1-acylglycerophosphocholine (18:0)  (mitochondrial membrane)
   Genes: TAZ1

460. MLCL (1-18:1, 2-16:1, 4-16:1):PC (1-18:0, 2-16:1) acyltransferase, mitochondrial membrane (reversible) (r_2766_REV), EC 2.3.1.23
   cardiolipin (1-18:1, 2-16:1, 3-16:1, 4-16:1) + 1-acylglycerophosphocholine (18:0) → monolysocardiolipin (1-18:1, 2-16:1, 4-16:1) + phosphatidylcholine (1-18:0, 2-16:1)  (mitochondrial membrane)
   Genes: TAZ1

461. MLCL (1-18:1, 2-16:1, 4-16:1):PC (1-18:1, 2-16:1) acyltransferase, mitochondrial membrane (r_2767), EC 2.3.1.23
   monolysocardiolipin (1-18:1, 2-16:1, 4-16:1) + phosphatidylcholine (1-18:1, 2-16:1) → cardiolipin (1-18:1, 2-16:1, 3-16:1, 4-16:1) + 1-acylglycerophosphocholine (18:1)  (mitochondrial membrane)
   Genes: TAZ1

462. MLCL (1-18:1, 2-16:1, 4-16:1):PC (1-18:1, 2-16:1) acyltransferase, mitochondrial membrane (reversible) (r_2767_REV), EC 2.3.1.23
   cardiolipin (1-18:1, 2-16:1, 3-16:1, 4-16:1) + 1-acylglycerophosphocholine (18:1) → monolysocardiolipin (1-18:1, 2-16:1, 4-16:1) + phosphatidylcholine (1-18:1, 2-16:1)  (mitochondrial membrane)
   Genes: TAZ1

463. MLCL (1-18:1, 2-16:1, 4-16:1):PC (1-16:0, 2-18:1) acyltransferase, mitochondrial membrane (r_2768), EC 2.3.1.23
   monolysocardiolipin (1-18:1, 2-16:1, 4-16:1) + phosphatidylcholine (1-16:0, 2-18:1) → cardiolipin (1-18:1, 2-16:1, 3-18:1, 4-16:1) + 1-acylglycerophosphocholine (16:0)  (mitochondrial membrane)
   Genes: TAZ1

464. MLCL (2-16:1, 3-18:1, 4-16:1):PC (1-16:0, 2-18:1) acyltransferase, mitochondrial membrane (reversible) (r_2648_REV), EC 2.3.1.23
   cardiolipin (1-18:1, 2-16:1, 3-18:1, 4-16:1) + 1-acylglycerophosphocholine (16:0) → monolysocardiolipin (2-16:1, 3-18:1, 4-16:1) + phosphatidylcholine (1-16:0, 2-18:1)  (mitochondrial membrane)
   Genes: TAZ1

465. MLCL (2-16:1, 3-18:1, 4-16:1):PC (1-16:0, 2-18:1) acyltransferase, mitochondrial membrane (r_2648), EC 2.3.1.23
   monolysocardiolipin (2-16:1, 3-18:1, 4-16:1) + phosphatidylcholine (1-16:0, 2-18:1) → cardiolipin (1-18:1, 2-16:1, 3-18:1, 4-16:1) + 1-acylglycerophosphocholine (16:0)  (mitochondrial membrane)
   Genes: TAZ1

466. MLCL (2-16:1, 3-18:1, 4-16:1):PC (1-16:1, 2-18:1) acyltransferase, mitochondrial membrane (reversible) (r_2649_REV), EC 2.3.1.23
   cardiolipin (1-18:1, 2-16:1, 3-18:1, 4-16:1) + 1-acylglycerophosphocholine (16:1) → monolysocardiolipin (2-16:1, 3-18:1, 4-16:1) + phosphatidylcholine (1-16:1, 2-18:1)  (mitochondrial membrane)
   Genes: TAZ1

467. MLCL (2-16:1, 3-18:1, 4-16:1):PC (1-16:1, 2-18:1) acyltransferase, mitochondrial membrane (r_2649), EC 2.3.1.23
   monolysocardiolipin (2-16:1, 3-18:1, 4-16:1) + phosphatidylcholine (1-16:1, 2-18:1) → cardiolipin (1-18:1, 2-16:1, 3-18:1, 4-16:1) + 1-acylglycerophosphocholine (16:1)  (mitochondrial membrane)
   Genes: TAZ1

468. MLCL (2-16:1, 3-18:1, 4-16:1):PC (1-18:0, 2-18:1) acyltransferase, mitochondrial membrane (reversible) (r_2650_REV), EC 2.3.1.23
   cardiolipin (1-18:1, 2-16:1, 3-18:1, 4-16:1) + 1-acylglycerophosphocholine (18:0) → monolysocardiolipin (2-16:1, 3-18:1, 4-16:1) + phosphatidylcholine (1-18:0, 2-18:1)  (mitochondrial membrane)
   Genes: TAZ1

469. MLCL (2-16:1, 3-18:1, 4-16:1):PC (1-18:0, 2-18:1) acyltransferase, mitochondrial membrane (r_2650), EC 2.3.1.23
   monolysocardiolipin (2-16:1, 3-18:1, 4-16:1) + phosphatidylcholine (1-18:0, 2-18:1) → cardiolipin (1-18:1, 2-16:1, 3-18:1, 4-16:1) + 1-acylglycerophosphocholine (18:0)  (mitochondrial membrane)
   Genes: TAZ1

470. MLCL (2-16:1, 3-18:1, 4-16:1):PC (1-18:1, 2-18:1) acyltransferase, mitochondrial membrane (reversible) (r_2651_REV), EC 2.3.1.23
   cardiolipin (1-18:1, 2-16:1, 3-18:1, 4-16:1) + 1-acylglycerophosphocholine (18:1) → monolysocardiolipin (2-16:1, 3-18:1, 4-16:1) + phosphatidylcholine (1-18:1, 2-18:1)  (mitochondrial membrane)
   Genes: TAZ1

471. MLCL (2-16:1, 3-18:1, 4-16:1):PC (1-18:1, 2-18:1) acyltransferase, mitochondrial membrane (r_2651), EC 2.3.1.23
   monolysocardiolipin (2-16:1, 3-18:1, 4-16:1) + phosphatidylcholine (1-18:1, 2-18:1) → cardiolipin (1-18:1, 2-16:1, 3-18:1, 4-16:1) + 1-acylglycerophosphocholine (18:1)  (mitochondrial membrane)
   Genes: TAZ1

472. MLCL (1-18:1, 2-16:1, 4-16:1):PC (1-16:0, 2-18:1) acyltransferase, mitochondrial membrane (reversible) (r_2768_REV), EC 2.3.1.23
   cardiolipin (1-18:1, 2-16:1, 3-18:1, 4-16:1) + 1-acylglycerophosphocholine (16:0) → monolysocardiolipin (1-18:1, 2-16:1, 4-16:1) + phosphatidylcholine (1-16:0, 2-18:1)  (mitochondrial membrane)
   Genes: TAZ1

473. MLCL (1-18:1, 2-16:1, 4-16:1):PC (1-16:1, 2-18:1) acyltransferase, mitochondrial membrane (r_2769), EC 2.3.1.23
   monolysocardiolipin (1-18:1, 2-16:1, 4-16:1) + phosphatidylcholine (1-16:1, 2-18:1) → cardiolipin (1-18:1, 2-16:1, 3-18:1, 4-16:1) + 1-acylglycerophosphocholine (16:1)  (mitochondrial membrane)
   Genes: TAZ1

474. MLCL (1-18:1, 2-16:1, 4-16:1):PC (1-16:1, 2-18:1) acyltransferase, mitochondrial membrane (reversible) (r_2769_REV), EC 2.3.1.23
   cardiolipin (1-18:1, 2-16:1, 3-18:1, 4-16:1) + 1-acylglycerophosphocholine (16:1) → monolysocardiolipin (1-18:1, 2-16:1, 4-16:1) + phosphatidylcholine (1-16:1, 2-18:1)  (mitochondrial membrane)
   Genes: TAZ1

475. MLCL (1-18:1, 2-16:1, 4-16:1):PC (1-18:0, 2-18:1) acyltransferase, mitochondrial membrane (r_2770), EC 2.3.1.23
   monolysocardiolipin (1-18:1, 2-16:1, 4-16:1) + phosphatidylcholine (1-18:0, 2-18:1) → cardiolipin (1-18:1, 2-16:1, 3-18:1, 4-16:1) + 1-acylglycerophosphocholine (18:0)  (mitochondrial membrane)
   Genes: TAZ1

476. MLCL (1-18:1, 2-16:1, 4-16:1):PC (1-18:0, 2-18:1) acyltransferase, mitochondrial membrane (reversible) (r_2770_REV), EC 2.3.1.23
   cardiolipin (1-18:1, 2-16:1, 3-18:1, 4-16:1) + 1-acylglycerophosphocholine (18:0) → monolysocardiolipin (1-18:1, 2-16:1, 4-16:1) + phosphatidylcholine (1-18:0, 2-18:1)  (mitochondrial membrane)
   Genes: TAZ1

477. MLCL (1-18:1, 2-16:1, 4-16:1):PC (1-18:1, 2-18:1) acyltransferase, mitochondrial membrane (r_2771), EC 2.3.1.23
   monolysocardiolipin (1-18:1, 2-16:1, 4-16:1) + phosphatidylcholine (1-18:1, 2-18:1) → cardiolipin (1-18:1, 2-16:1, 3-18:1, 4-16:1) + 1-acylglycerophosphocholine (18:1)  (mitochondrial membrane)
   Genes: TAZ1

478. MLCL (1-18:1, 2-16:1, 4-16:1):PC (1-18:1, 2-18:1) acyltransferase, mitochondrial membrane (reversible) (r_2771_REV), EC 2.3.1.23
   cardiolipin (1-18:1, 2-16:1, 3-18:1, 4-16:1) + 1-acylglycerophosphocholine (18:1) → monolysocardiolipin (1-18:1, 2-16:1, 4-16:1) + phosphatidylcholine (1-18:1, 2-18:1)  (mitochondrial membrane)
   Genes: TAZ1

479. MLCL (2-16:1, 3-18:0, 4-16:1):PC (1-18:1, 2-18:1) acyltransferase, mitochondrial membrane (r_2643), EC 2.3.1.23
   monolysocardiolipin (2-16:1, 3-18:0, 4-16:1) + phosphatidylcholine (1-18:1, 2-18:1) → cardiolipin (1-18:1, 2-16:1, 3-18:0, 4-16:1) + 1-acylglycerophosphocholine (18:1)  (mitochondrial membrane)
   Genes: TAZ1

480. CL (1-18:1, 2-16:1, 3-18:0, 4-16:1) phospholipase (3-position), mitochondrial membrane (r_2612), EC 3.5.1.-
   H2O + cardiolipin (1-18:1, 2-16:1, 3-18:0, 4-16:1) → H+ + stearate + monolysocardiolipin (1-18:1, 2-16:1, 4-16:1)  (mitochondrial membrane)
   Genes: CLD1

481. MLCL (2-16:1, 3-18:0, 4-16:1):PC (1-16:0, 2-18:1) acyltransferase, mitochondrial membrane (reversible) (r_2640_REV), EC 2.3.1.23
   cardiolipin (1-18:1, 2-16:1, 3-18:0, 4-16:1) + 1-acylglycerophosphocholine (16:0) → monolysocardiolipin (2-16:1, 3-18:0, 4-16:1) + phosphatidylcholine (1-16:0, 2-18:1)  (mitochondrial membrane)
   Genes: TAZ1